Vesicle trafficking > post-Golgi trafficking > vesicle tethering > Golgin-mediated tethering > golgin (GC2)
Secale cereale, MapMan bin assignment (PLAZA 5.0)

Identifier: 22.3.4.10.4
Parent bin: Vesicle trafficking > post-Golgi trafficking > vesicle tethering > Golgin-mediated tethering

Genes assigned to this bin (1):
- GWHGASIY011239
